# Base excision repair - Megamonas funiformis
KEGG pathway mfun03410
Organism: Megamonas funiformis (Prokaryotes > Bacteria > other Bacillota > Megamonas)
Projected from a reference pathway through KEGG orthologs, so not all of it need apply to this organism.
Class: Genetic Information Processing > Replication and repair

Base excision repair (BER) is the predominant DNA damage repair pathway for the processing of small base lesions, derived from oxidation and alkylation damages. BER is normally defined as DNA repair initiated by lesion-specific DNA glycosylases and completed by either of the two sub-pathways: short-patch BER where only one nucleotide is replaced and long-patch BER where 2-13 nucleotides are replaced. Each sub-pathway of BER relies on the formation of protein complexes that assemble at the site of the DNA lesion and facilitate repair in a coordinated fashion. This process of complex formation appears to provide an increase in specificity and efficiency to the BER pathway, thereby facilitating the maintenance of genome integrity by preventing the accumulation of highly toxic repair intermediates.

Genes:
nth (GXM21_05380): endonuclease III [K10773; EC 3.2.2.-, 4.2.99.18]
GXM21_12260: uracil-DNA glycosylase [K03648; EC 3.2.2.27]
mutM (GXM21_09780): bifunctional DNA-formamidopyrimidine glycosylase/DNA-(apurinic or apyrimidinic site) lyase [K10563; EC 3.2.2.23, 4.2.99.18]
xth (GXM21_02690): exodeoxyribonuclease III [K01142; EC 3.1.11.2]
GXM21_10015: deoxyribonuclease IV [K01151; EC 3.1.21.2]
recJ (GXM21_09155): single-stranded-DNA-specific exonuclease RecJ [K07462; EC 3.1.-.-]
ligA (GXM21_04110): NAD-dependent DNA ligase LigA [K01972; EC 6.5.1.2]
